dTDP-L-rhamnose biosynthesis in Candidatus Caccopulliclostridium gallistercoris
Subsystem of SRR22360817_bin.1 (ParkinsonLab/Chicken_microbiome), a genome-scale metabolic model of Candidatus Caccopulliclostridium gallistercoris. It holds 4 reactions and 3 genes.
The model file names no subsystems; reactions are grouped by the subsystem or pathway that their identifiers have in BiGG, VMH, KEGG or MetaCyc, so a group may be only a fragment of its pathway.

- Glucose-1-phosphate + TTP ⇌ PPi + dTDPglucose in the cytosol. dTTP:alpha-D-glucose-1-phosphate thymidylyltransferase (EC 2.7.7.24), encoded by k141_150353_24011_23151.
- dTDPglucose → H2O + dTDP-4-oxo-6-deoxy-D-glucose in the cytosol. dTDPglucose 4,6-hydro-lyase (EC 4.2.1.46), encoded by k141_150353_22264_21281.
- NADP + dTDP-rhamnose ⇌ H+ + NADPH + dTDP-4-oxo-L-rhamnose in the cytosol. dTDP-6-deoxy-L-mannose:NADP+ 4-oxidoreductase (EC 1.1.1.133), encoded by k141_150353_23142_22285.
- NADP + GDP-L-rhamnose ⇌ H+ + NADPH + GDP-4-oxo-L-rhamnose in the cytosol. dTDP-6-deoxy-L-mannose:NADP+ 4-oxidoreductase (EC 1.1.1.133), encoded by k141_150353_23142_22285.

Genes: k141_150353_24011_23151, k141_150353_22264_21281, k141_150353_23142_22285